Organism: Nocardioides cavernae. Proteins placed by automatic annotation (unreviewed entries).

Sub-pathway: 5-phospho-alpha-D-ribose 1-diphosphate from D-ribose 5-phosphate (route I)
Step 1 of 1: ribose-phosphate diphosphokinase (EC 2.7.6.1). Genes: prs (F4692_000646, A0A7Y9H052)
  D-ribose 5-phosphate + ATP = 5-phospho-alpha-D-ribose 1-diphosphate + AMP + H(+) [RHEA:15609]

Pathway: 5-phospho-alpha-D-ribose 1-diphosphate biosynthesis (metabolic intermediate biosynthesis) in Nocardioides cavernae.
